# Polr2e
Organism: Mus musculus (translated from human by orthology)
Identifier: Q80UW8
Protein name: DNA-directed RNA polymerases I, II, and III subunit RPABC1

Regulation collected from pathway and interaction resources:
- Gtf2f2 (General transcription factor IIF subunit 2) activates Polr2e [HINT, HPRD, SIGNOR, Wang; PMID 11278533, 35271311]
- Signalling regulators without a cited paper, each activates Polr2e: Ccnt1, Ccnt2, Cdk9, Ercc2, Gtf2h1, Gtf2h3, Gtf2h4, Nfia, Nfic, Nfix, Ssb [Wang]
- Ar (Androgen receptor) regulates transcription of Polr2e [HTRIdb; PMID 20610535]
- Binding partners, no direction known: Cdh1 [Lit-BM-17, SPIKE; PMID 16212417, 17145710]; Chgb [HPRD, SPIKE; PMID 16169070]; Gtf2b [DIP, HINT, IntAct, Lit-BM-17; PMID 9054408, 35271311, 32814053]; Med10 [HINT, SPIKE; PMID 15175163, 35271311, 17145710]; Med26 [HINT, SPIKE; PMID 15175163, 21729782, 17145710]; Med29 [HINT, SPIKE; PMID 15175163, 35271311, 17145710]; Med9 [HINT, SPIKE; PMID 15175163, 35271311, 17145710]; Polr1e [HINT, IntAct, SPIKE; PMID 17353931, 33961781, 35271311, 17145710]; Polr2b [HINT, Wang; PMID 35271311, 9201987]; Polr2c [HINT, HPRD, Wang; PMID 10567706, 18562274, 35271311, 9201987]; Polr2d [HINT, HPRD, Wang; PMID 10567706, 33961781, 35271311]; Polr2f [HINT, HPRD, Wang; PMID 26496610, 27193682, 30190596, 31110295, 33335104, 33558764, 33558766, 33674783, 33707221, 33767390, 33961781, 34671025, 34675218, 34887565, 35271311, 36271492, 37165065, 9201987]; Polr2g [HINT, HPRD, Wang; PMID 10567706, 26496610, 33961781, 35271311, 9201987]; Polr2h [HINT, HPRD, Wang; PMID 33558764, 35271311, 9201987]; Polr2j [HINT, Wang; PMID 33961781, 35271311]; Polr2k [HINT, HPRD, Wang; PMID 33558764, 35271311, 9201987]; Polr2l [HINT, HPRD, Wang; PMID 33558764, 33961781, 35271311, 9201987]; Polr3a [HINT, Wang; PMID 33335104, 33558764, 33558766, 33674783, 33961781, 34675218, 35271311, 37165065]; Polr3b [HINT, Wang; PMID 33558764, 33961781, 35271311]; Polr3d [HINT, Wang; PMID 33558764, 33961781, 35271311]; Polr3e [HINT, Wang; PMID 26496610, 33558764, 33961781, 35271311]; Polr3f [HINT, Wang; PMID 33558764, 33961781, 35271311]; Polr3h [HINT, Wang; PMID 33558764, 33961781, 35271311]; Uri1 [HINT, HPRD, IntAct; PMID 12737519, 14615539, 15923622, 33961781, 35271311, 16055720]